A KEGG organism pathway
Organism: Chelatococcus sp. CO-6 (Prokaryotes > Bacteria > Alphaproteobacteria > Chelatococcus)
Projected from a reference pathway through KEGG orthologs, so not all of it need apply to this organism.

## Reactions
  Ubiquinone + NADH + H+ => Ubiquinol + NAD+. Ubiquinone + NADH + H+ + 4 H+ <=> Ubiquinol + NAD+ + 4 H+ (R11945, EC 7.1.1.2). Catalysed by NADH-quinone oxidoreductase subunit B: AL346_17565; NADH-quinone oxidoreductase subunit C: AL346_17570.

## Other genes on the map
  AL346_17560: NADH:ubiquinone oxidoreductase subunit

The pathway described above: Oxidative phosphorylation - Chelatococcus sp. CO-6
KEGG pathway chel00190
Class: Metabolism > Energy metabolism

## Modules complete in this genome
  Cytochrome c oxidase, cbb3-type (M00156)
  Cytochrome bd ubiquinol oxidase (M00153)
  NADH:quinone oxidoreductase, prokaryotes (M00144)
  Succinate dehydrogenase, prokaryotes (M00149)
  Cytochrome c oxidase, prokaryotes (M00155)
  F-type ATPase, prokaryotes and chloroplasts (M00157)
